MapMan bin: Protein biosynthesis > translation initiation > Pre-Initiation Complex (PIC) module > eIF3 mRNA-to-PIC binding complex > component eIF3l
Species: Carpinus fangiana
Database: MapMan bin assignment (PLAZA 5.0)
Identifier: 17.4.1.3.12
Parent bin: Protein biosynthesis > translation initiation > Pre-Initiation Complex (PIC) module > eIF3 mRNA-to-PIC binding complex

Genes assigned to this bin (2):
- Cfa013349
- Cfa026236
